A KEGG organism pathway
Organism: Folsomia candida (Eukaryotes > Animals > other Arthropods > Springtails)
Genes are placed on KEGG's reference pathway by orthology. The organism may not use every step.

## Reactions
cis-4-Hydroxy-D-proline => 1-Pyrroline-4-hydroxy-2-carboxylate. cis-4-Hydroxy-D-proline + Oxygen <=> 1-Pyrroline-4-hydroxy-2-carboxylate + Hydrogen peroxide (R04221, EC 1.4.3.3). Catalysed by D-amino-acid oxidase: Daao2 (110841606).
D-Ornithine => 5-Amino-2-oxopentanoic acid. D-Ornithine + H2O + Oxygen <=> 5-Amino-2-oxopentanoic acid + Ammonia + Hydrogen peroxide (R02457, EC 1.4.3.3). Catalysed by D-amino-acid oxidase: Daao2.
D-Arginine => 5-Guanidino-2-oxopentanoate. D-Arginine + H2O + Oxygen <=> 5-Guanidino-2-oxopentanoate + Ammonia + Hydrogen peroxide (R02923, EC 1.4.3.3). Catalysed by D-amino-acid oxidase: Daao2.
D-Aspartate => Oxaloacetate. D-Aspartate + H2O + Oxygen <=> Oxaloacetate + Ammonia + Hydrogen peroxide (R00359, EC 1.4.3.1). Catalysed by D-aspartate oxidase: Daao1 (110844081).
D-Glutamine => D-Glutamate. D-Glutamine + H2O <=> D-Glutamate + Ammonia (R01579, EC 3.5.1.2). Catalysed by glutaminase: GLS (110847158), 110853748.
D-Cysteine => Pyruvate. D-Cysteine + H2O <=> Hydrogen sulfide + Ammonia + Pyruvate (R01874, EC 4.4.1.15). Catalysed by D-cysteine desulfhydrase: 110843014, 110862001.
D-Proline => 1-Pyrroline-2-carboxylate. D-Proline + Oxygen <=> 1-Pyrroline-2-carboxylate + Hydrogen peroxide (R02894, EC 1.4.3.3). Catalysed by D-amino-acid oxidase: Daao2.
meso-2,6-Diaminoheptanedioate => L-Lysine. meso-2,6-Diaminoheptanedioate <=> L-Lysine + CO2 (R00451, EC 4.1.1.20). Catalysed by diaminopimelate decarboxylase: 110849184.

Name of this pathway: D-Amino acid metabolism - Folsomia candida
KEGG pathway fcd00470
Class: Metabolism > Metabolism of other amino acids
